# Aminoacyl-tRNA biosynthesis - Paraconexibacter antarcticus
KEGG pathway parn00970
Organism: Paraconexibacter antarcticus (Prokaryotes > Bacteria > Actinomycetota > Paraconexibacter)
Derived from the reference map by orthology, which does not show that the pathway is active here.
Class: Genetic Information Processing > Translation

Reactions
* L-Tyrosine => L-Tyrosyl-tRNA(Tyr). ATP + L-Tyrosine + tRNA(Tyr) <=> AMP + Diphosphate + L-Tyrosyl-tRNA(Tyr) (R02918, EC 6.1.1.1). Catalysed by tyrosyl-tRNA synthetase: tyrS (NBH00_16280).
* L-Alanine => L-Alanyl-tRNA. ATP + L-Alanine + tRNA(Ala) <=> AMP + Diphosphate + L-Alanyl-tRNA (R03038, EC 6.1.1.7). Catalysed by alanyl-tRNA synthetase: alaS (NBH00_14300).
* L-Arginine => L-Arginyl-tRNA(Arg). ATP + L-Arginine + tRNA(Arg) <=> AMP + Diphosphate + L-Arginyl-tRNA(Arg) (R03646, EC 6.1.1.19). Catalysed by arginyl-tRNA synthetase: argS (NBH00_10565).
* L-Asparaginyl-tRNA(Asn) => L-Aspartyl-tRNA(Asn). L-Asparaginyl-tRNA(Asn) + L-Glutamate + Orthophosphate + ADP <=> L-Aspartyl-tRNA(Asn) + L-Glutamine + ATP + H2O (R04212, EC 6.3.5.6). Catalysed by aspartyl-tRNA(Asn)/glutamyl-tRNA(Gln) amidotransferase subunit A: gatA (NBH00_16505); aspartyl-tRNA(Asn)/glutamyl-tRNA(Gln) amidotransferase subunit B: gatB (NBH00_16500); aspartyl-tRNA(Asn)/glutamyl-tRNA(Gln) amidotransferase subunit C: gatC (NBH00_16510).
* L-Cysteine => L-Cysteinyl-tRNA(Cys). ATP + L-Cysteine + tRNA(Cys) <=> AMP + Diphosphate + L-Cysteinyl-tRNA(Cys) (R03650, EC 6.1.1.16). Catalysed by cysteinyl-tRNA synthetase: cysS (NBH00_09995).
* Glutaminyl-tRNA => L-Glutamyl-tRNA(Gln). Glutaminyl-tRNA + L-Glutamate + Orthophosphate + ADP <=> L-Glutamyl-tRNA(Gln) + L-Glutamine + ATP + H2O (R03905, EC 6.3.5.7). Catalysed by aspartyl-tRNA(Asn)/glutamyl-tRNA(Gln) amidotransferase subunit A: gatA; aspartyl-tRNA(Asn)/glutamyl-tRNA(Gln) amidotransferase subunit B: gatB; aspartyl-tRNA(Asn)/glutamyl-tRNA(Gln) amidotransferase subunit C: gatC.
* Glycine => Glycyl-tRNA(Gly). ATP + Glycine + tRNA(Gly) <=> AMP + Diphosphate + Glycyl-tRNA(Gly) (R03654, EC 6.1.1.14). Catalysed by glycyl-tRNA synthetase: NBH00_19170.
* L-Histidine => L-Histidyl-tRNA(His). ATP + L-Histidine + tRNA(His) <=> AMP + Diphosphate + L-Histidyl-tRNA(His) (R03655, EC 6.1.1.21). Catalysed by histidyl-tRNA synthetase: hisS (NBH00_14270), NBH00_16240.
* L-Isoleucine => L-Isoleucyl-tRNA(Ile). ATP + L-Isoleucine + tRNA(Ile) <=> AMP + Diphosphate + L-Isoleucyl-tRNA(Ile) (R03656, EC 6.1.1.5). Catalysed by isoleucyl-tRNA synthetase: ileS (NBH00_24360).
* L-Leucine => L-Leucyl-tRNA. ATP + L-Leucine + tRNA(Leu) <=> AMP + Diphosphate + L-Leucyl-tRNA (R03657, EC 6.1.1.4). Catalysed by leucyl-tRNA synthetase: leuS (NBH00_13655).
* L-Lysine => L-Lysyl-tRNA. ATP + L-Lysine + tRNA(Lys) <=> AMP + Diphosphate + L-Lysyl-tRNA (R03658, EC 6.1.1.6). Catalysed by lysyl-tRNA synthetase, class II: NBH00_01895, NBH00_07920, lysS (NBH00_09930).
* L-Methionine => L-Methionyl-tRNA. ATP + L-Methionine + tRNA(Met) <=> AMP + Diphosphate + L-Methionyl-tRNA (R03659, EC 6.1.1.10). Catalysed by methionyl-tRNA synthetase: metG (NBH00_19145).
* L-Methionyl-tRNA + 10-Formyltetrahydrofolate <=> Tetrahydrofolate + N-Formylmethionyl-tRNA (R03940, EC 2.1.2.9). Catalysed by methionyl-tRNA formyltransferase: NBH00_17420.
* L-Phenylalanine => L-Phenylalanyl-tRNA(Phe). ATP + L-Phenylalanine + tRNA(Phe) <=> AMP + Diphosphate + L-Phenylalanyl-tRNA(Phe) (R03660, EC 6.1.1.20). Catalysed by phenylalanyl-tRNA synthetase alpha chain: pheS (NBH00_13080); phenylalanyl-tRNA synthetase beta chain: pheT (NBH00_13085).
* L-Proline => L-Prolyl-tRNA(Pro). ATP + L-Proline + tRNA(Pro) <=> AMP + Diphosphate + L-Prolyl-tRNA(Pro) (R03661, EC 6.1.1.15). Catalysed by prolyl-tRNA synthetase: NBH00_16065.
* L-Serine => L-Seryl-tRNA(Ser). ATP + L-Serine + tRNA(Ser) <=> AMP + Diphosphate + L-Seryl-tRNA(Ser) (R03662, EC 6.1.1.11). Catalysed by seryl-tRNA synthetase: serS (NBH00_22375).
* L-Threonine => L-Threonyl-tRNA(Thr). ATP + L-Threonine + tRNA(Thr) <=> AMP + Diphosphate + L-Threonyl-tRNA(Thr) (R03663, EC 6.1.1.3). Catalysed by threonyl-tRNA synthetase: thrS (NBH00_13055).
* L-Tryptophan => L-Tryptophanyl-tRNA(Trp). ATP + L-Tryptophan + tRNA(Trp) <=> AMP + Diphosphate + L-Tryptophanyl-tRNA(Trp) (R03664, EC 6.1.1.2). Catalysed by tryptophanyl-tRNA synthetase: trpS (NBH00_17505).
* L-Valine => L-Valyl-tRNA(Val). ATP + L-Valine + tRNA(Val) <=> AMP + Diphosphate + L-Valyl-tRNA(Val) (R03665, EC 6.1.1.9). Catalysed by valyl-tRNA synthetase: NBH00_13450.
* L-Aspartate => L-Aspartyl-tRNA(Asp). tRNA(Asp) + L-Aspartate + ATP <=> L-Aspartyl-tRNA(Asp) + Diphosphate + AMP (R05577, EC 6.1.1.12). Catalysed by aspartyl-tRNA synthetase: aspS (NBH00_14275).
* L-Glutamate => L-Glutamyl-tRNA(Glu). tRNA(Glu) + L-Glutamate + ATP <=> L-Glutamyl-tRNA(Glu) + Diphosphate + AMP (R05578, EC 6.1.1.17). Catalysed by glutamyl-tRNA synthetase: gltX (NBH00_13140), gluQRS (NBH00_14365).
* L-Serine => L-Seryl-tRNA(Sec). ATP + L-Serine + tRNA(Sec) <=> AMP + Diphosphate + L-Seryl-tRNA(Sec) (R08218, EC 6.1.1.11). Catalysed by seryl-tRNA synthetase: serS.

Other genes on the map
* NBH00_00760: tRNA-Ala [K14218]
* NBH00_21280: tRNA-Arg [K14219]
* NBH00_22065: tRNA-Arg [K14219]
* NBH00_01295: tRNA-Asp [K14221]
* NBH00_07955: tRNA-Gly [K14225]
* NBH00_11460: tRNA-Gly [K14225]
* NBH00_12890: tRNA-His [K14226]
* NBH00_14245: tRNA-Met [K14230]
* NBH00_18825: tRNA-Met [K14230]
* NBH00_20930: tRNA-Ser [K14233]
